Regulon: LOC101500106 targets
Species: Cicer arietinum
Database: PlantRegMap
Product: bZIP transcription factor TGA10
Method: promoter scan with the factor's binding motif, no further support

Genes with the motif in their promoter (363):
AP2, LOC101488300, LOC101488358, LOC101488467, LOC101488470, LOC101488497, LOC101488703, LOC101488790, LOC101488936, LOC101488949, LOC101489088, LOC101489172, LOC101489193, LOC101489445, LOC101489646, LOC101489707, LOC101489721, LOC101489756, LOC101489855, LOC101489997, LOC101490240, LOC101490330, LOC101490516, LOC101490722, LOC101490797,
LOC101490851, LOC101491051, LOC101491072, LOC101491083, LOC101491383, LOC101491466, LOC101491499, LOC101491569, LOC101491743, LOC101491795, LOC101491936, LOC101492030, LOC101492040, LOC101492104, LOC101492234, LOC101492280, LOC101492303, LOC101492308, LOC101492318, LOC101492338, LOC101492340, LOC101492455, LOC101492553, LOC101492627, LOC101492669,
LOC101492670, LOC101492707, LOC101492743, LOC101492838, LOC101492864, LOC101492951, LOC101492993, LOC101493022, LOC101493048, LOC101493209, LOC101493282, LOC101493555, LOC101493647, LOC101493696, LOC101493707, LOC101493779, LOC101493782, LOC101493825, LOC101493926, LOC101493945, LOC101493978, LOC101494104, LOC101494176, LOC101494220, LOC101494222,
LOC101494400, LOC101494439, LOC101494518, LOC101494785, LOC101495566, LOC101495582, LOC101495645, LOC101495757, LOC101495847, LOC101495908, LOC101495950, LOC101496160, LOC101496191, LOC101496205, LOC101496212, LOC101496276, LOC101496287, LOC101496326, LOC101496355, LOC101496476, LOC101496499, LOC101496720, LOC101496744, LOC101496951, LOC101497013,
LOC101497017, LOC101497031, LOC101497050, LOC101497180, LOC101497281, LOC101497399, LOC101497414, LOC101497441, LOC101497640, LOC101497706, LOC101497977, LOC101498079, LOC101498147, LOC101498231, LOC101498278, LOC101498319, LOC101498414, LOC101498476, LOC101498491, LOC101498770, LOC101498914, LOC101498918, LOC101498961, LOC101499095, LOC101499153,
LOC101499254, LOC101499271, LOC101499360, LOC101499380, LOC101499497, LOC101499544, LOC101499559, LOC101499673, LOC101499815, LOC101499890, LOC101499907, LOC101499948, LOC101500082, LOC101500132, LOC101500176, LOC101500298, LOC101500302, LOC101500340, LOC101500368, LOC101500370, LOC101500384, LOC101500595, LOC101500780, LOC101500916, LOC101501075,
LOC101501192, LOC101501294, LOC101501296, LOC101501336, LOC101501351, LOC101501369, LOC101501471, LOC101501503, LOC101501509, LOC101501548, LOC101501549, LOC101501580, LOC101501808, LOC101501826, LOC101501985, LOC101502006, LOC101502023, LOC101502117, LOC101502158, LOC101502187, LOC101502448, LOC101502581, LOC101502646, LOC101502881, LOC101503000,
LOC101503259, LOC101503296, LOC101503875, LOC101503927, LOC101504105, LOC101504162, LOC101504196, LOC101504362, LOC101504581, LOC101504608, LOC101504625, LOC101504683, LOC101504710, LOC101504731, LOC101504780, LOC101504826, LOC101504946, LOC101504982, LOC101505092, LOC101505164, LOC101505206, LOC101505219, LOC101505232, LOC101505319, LOC101505342,
LOC101505445, LOC101505565, LOC101505842, LOC101506005, LOC101506124, LOC101506141, LOC101506218, LOC101506222, LOC101506253, LOC101506355, LOC101506438, LOC101506443, LOC101506452, LOC101506508, LOC101506657, LOC101506785, LOC101506811, LOC101506961, LOC101506979, LOC101507260, LOC101507366, LOC101507459, LOC101507583, LOC101507608, LOC101507622,
LOC101507751, LOC101507970, LOC101508175, LOC101508208, LOC101508227, LOC101508240, LOC101508307, LOC101508410, LOC101508503, LOC101508584, LOC101508657, LOC101508803, LOC101508849, LOC101509023, LOC101509182, LOC101509251, LOC101509380, LOC101509403, LOC101509555, LOC101509615, LOC101509620, LOC101509688, LOC101509780, LOC101509800, LOC101509864,
LOC101509890, LOC101510082, LOC101510098, LOC101510103, LOC101510128, LOC101510132, LOC101510320, LOC101510408, LOC101510599, LOC101510619, LOC101510666, LOC101511116, LOC101511222, LOC101511344, LOC101511621, LOC101511701, LOC101511729, LOC101511833, LOC101511884, LOC101511935, LOC101511946, LOC101511953, LOC101511990, LOC101512058, LOC101512277,
LOC101512327, LOC101512384, LOC101512421, LOC101512556, LOC101512568, LOC101512741, LOC101512850, LOC101512886, LOC101512944, LOC101512976, LOC101513081, LOC101513086, LOC101513173, LOC101513228, LOC101513301, LOC101513318, LOC101513364, LOC101513455, LOC101513461, LOC101513525, LOC101513627, LOC101513653, LOC101513675, LOC101513783, LOC101513811,
LOC101513842, LOC101514125, LOC101514178, LOC101514312, LOC101514412, LOC101514490, LOC101514547, LOC101514576, LOC101514577, LOC101514656, LOC101514901, LOC101515011, LOC101515218, LOC101515310, LOC101515347, LOC101515355, LOC101515417, LOC101515634, LOC101515791, LOC105851083, LOC105851183, LOC105851401, LOC105851527, LOC105851541, LOC105851546,
LOC105851567, LOC105851581, LOC105851587, LOC105851602, LOC105851653, LOC105851701, LOC105851956, LOC105852010, LOC105852056, LOC105852099, LOC105852100, LOC105852155, LOC105852276, LOC105852283, LOC105852291, LOC105852301, LOC105852348, LOC105852385, LOC105852464, LOC105852512, LOC105852586, LOC105852624, LOC105852641, LOC105852748, LOC105852762,
LOC105852777, LOC105852795, LOC105852842, LOC105852845, LOC105852940, LOC105852996, LOC105853067, LOC105853069, LOC105853126, LOC105853133, TRNAM-CAU, TRNAR-UCU, TRNAV-UAC
